Organism: Ruegeria conchae. Proteins placed by automatic annotation (unreviewed entries).

Member: D-alanine--D-alanine ligase (EC 6.3.2.4). Genes: ddl (CLV75_2222, A0A497ZIL4)
  2 D-alanine + ATP = D-alanyl-D-alanine + ADP + phosphate + H(+) [RHEA:11224]
Member: UDP-N-acetylmuramate dehydrogenase (EC 1.3.1.98). Genes: murB (CLV75_2221, A0A497ZIN0)
  UDP-N-acetyl-alpha-D-muramate + NADP(+) = UDP-N-acetyl-3-O-(1-carboxyvinyl)-alpha-D-glucosamine + NADPH + H(+) [RHEA:12248]
Member: glutamate racemase (EC 5.1.1.3). Genes: murI (CLV75_0468, A0A497ZXZ7)
  L-glutamate = D-glutamate [RHEA:12813]
Member: UDP-N-acetylmuramoyl-L-alanine--D-glutamate ligase (EC 6.3.2.9). Genes: murD (CLV75_2211, A0A497ZIM1)
  UDP-N-acetyl-alpha-D-muramoyl-L-alanine + D-glutamate + ATP = UDP-N-acetyl-alpha-D-muramoyl-L-alanyl-D-glutamate + ADP + phosphate + H(+) [RHEA:16429]
Member: UDP-N-acetylglucosamine 1-carboxyvinyltransferase (EC 2.5.1.7). Genes: murA (CLV75_3685, A0A497YX93)
  phosphoenolpyruvate + UDP-N-acetyl-alpha-D-glucosamine = UDP-N-acetyl-3-O-(1-carboxyvinyl)-alpha-D-glucosamine + phosphate [RHEA:18681]
Member: UDP-N-acetylmuramate--L-alanine ligase (EC 6.3.2.8). Genes: murC (CLV75_2217, A0A497ZPB1)
  UDP-N-acetyl-alpha-D-muramate + L-alanine + ATP = UDP-N-acetyl-alpha-D-muramoyl-L-alanine + ADP + phosphate + H(+) [RHEA:23372]
Member: UDP-N-acetylmuramoyl-L-alanyl-D-glutamate--2,6-diaminopimelate ligase (EC 6.3.2.13). Genes: murE (CLV75_2208, A0A497ZUB8)
  UDP-N-acetyl-alpha-D-muramoyl-L-alanyl-D-glutamate + meso-2,6-diaminopimelate + ATP = UDP-N-acetyl-alpha-D-muramoyl-L-alanyl-gamma-D-glutamyl-meso-2,6-diaminopimelate + ADP + phosphate + H(+) [RHEA:23676]
Member: peptidoglycan glycosyltransferase (EC 2.4.99.28). Genes: CLV75_4294 (A0A497YQ02), mtgA (CLV75_3104, A0A497ZC07), mrdB (CLV75_3189, A0A497ZHU8), CLV75_0923 (A0A497ZZ97)
  [GlcNAc-(1->4)-Mur2Ac(oyl-L-Ala-gamma-D-Glu-L-Lys-D-Ala-D-Ala)](n)-di-trans,octa-cis-undecaprenyl diphosphate + beta-D-GlcNAc-(1->4)-Mur2Ac(oyl-L-Ala-gamma-D-Glu-L-Lys-D-Ala-D-Ala)-di-trans,octa-cis-undecaprenyl diphosphate = [GlcNAc-(1->4)-Mur2Ac(oyl-L-Ala-gamma-D-Glu-L-Lys-D-Ala-D-Ala)](n+1)-di-trans,octa-cis-undecaprenyl diphosphate + di-trans,octa-cis-undecaprenyl diphosphate + H(+) [RHEA:23708]
Member: UDP-N-acetylmuramoyl-tripeptide--D-alanyl-D-alanine ligase (EC 6.3.2.10). Genes: murF (CLV75_2209, A0A497ZZU1)
  D-alanyl-D-alanine + UDP-N-acetyl-alpha-D-muramoyl-L-alanyl-gamma-D-glutamyl-meso-2,6-diaminopimelate + ATP = UDP-N-acetyl-alpha-D-muramoyl-L-alanyl-gamma-D-glutamyl-meso-2,6-diaminopimeloyl-D-alanyl-D-alanine + ADP + phosphate + H(+) [RHEA:28374]
Member: phospho-N-acetylmuramoyl-pentapeptide-transferase (EC 2.7.8.13). Genes: mraY (CLV75_2210, A0A497ZML2)
  UDP-N-acetyl-alpha-D-muramoyl-L-alanyl-gamma-D-glutamyl-meso-2,6-diaminopimeloyl-D-alanyl-D-alanine + di-trans,octa-cis-undecaprenyl phosphate = di-trans,octa-cis-undecaprenyl diphospho-N-acetyl-alpha-D-muramoyl-L-alanyl-D-glutamyl-meso-2,6-diaminopimeloyl-D-alanyl-D-alanine + UMP [RHEA:28386]
Member: undecaprenyldiphospho-muramoylpentapeptide beta-N-acetylglucosaminyltransferase (EC 2.4.1.227). Genes: murG (CLV75_2216, A0A497ZRV2)
  di-trans,octa-cis-undecaprenyl diphospho-N-acetyl-alpha-D-muramoyl-L-alanyl-D-glutamyl-meso-2,6-diaminopimeloyl-D-alanyl-D-alanine + UDP-N-acetyl-alpha-D-glucosamine = di-trans,octa-cis-undecaprenyl diphospho-[N-acetyl-alpha-D-glucosaminyl-(1->4)]-N-acetyl-alpha-D-muramoyl-L-alanyl-D-glutamyl-meso-2,6-diaminopimeloyl-D-alanyl-D-alanine + UDP + H(+) [RHEA:31227]
Other members. Genes: CLV75_4357 (A0A497YTP5), CLV75_3955 (A0A497YVD3), murJ (CLV75_3206, A0A497Z8Z4), CLV75_3168 (A0A497ZBK7), CLV75_3063 (A0A497ZBX8), CLV75_2056 (A0A497ZL82), CLV75_1587 (A0A497ZLJ4), CLV75_1589 (A0A497ZMM0), CLV75_2424 (A0A497ZQN5), CLV75_0609 (A0A497ZS74), CLV75_0446 (A0A497ZVG0)

Pathway: peptidoglycan biosynthesis (cell wall biogenesis) in Ruegeria conchae.
